One carbon pool by folate in Paenibacillus xylanexedens
Subsystem of KBase model GCF_001908275.1, a genome-scale metabolic model of Paenibacillus xylanexedens. It holds 7 reactions and 6 genes.
The model file names no subsystems; reactions are grouped by the subsystem or pathway that their identifiers have in BiGG, VMH, KEGG or MetaCyc, so a group may be only a fragment of its pathway.

reaction | equation | compartment | EC | gene rule | PMID
rxn00910_c0: 5-methyltetrahydrofolate:NADP+ oxidoreductase | NADP + 5-Methyltetrahydrofolate <=> NADPH + H+ + 5-10-Methylenetetrahydrofolate | cytosol | 1.5.1.20 | BS614_RS23715 | -
rxn00907_c0: 5,10-methylenetetrahydrofolate:NADP+ oxidoreductase | NADP + 5-10-Methylenetetrahydrofolate <=> NADPH + 5-10-Methenyltetrahydrofolate | cytosol | 1.5.1.5 | folD [BS614_RS23060] | -
rxn01211_c0: 5,10-Methenyltetrahydrofolate 5-hydrolase(decyclizing) | H2O + 5-10-Methenyltetrahydrofolate <=> H+ + 10-Formyltetrahydrofolate | cytosol | 3.5.4.9 | folD [BS614_RS23060] | -
rxn04954_c0: 5-methyltetrahydrofolate:NAD+ oxidoreductase | NAD + 5-Methyltetrahydrofolate <=> NADH + H+ + 5-10-Methylenetetrahydrofolate | cytosol | 1.5.1.20 | BS614_RS23715 | -
rxn01653_c0: 5-Formyltetrahydrofolate cyclo-ligase (ADP-forming) | ATP + 5-Formyltetrahydrofolate => ADP + Phosphate + 5-10-Methenyltetrahydrofolate | cytosol | 6.3.3.2 | BS614_RS10505 | -
rxn00686_c0: 5,6,7,8-Tetrahydrofolate:NADP+ oxidoreductase | NADP + Tetrahydrofolate <=> NADPH + H+ + Dihydrofolate | cytosol | 1.5.1.3 | BS614_RS19750 and BS614_RS21165 and BS614_RS02360 | -
rxn01602_c0: Dihydrofolate:NADP+ oxidoreductase | NADP + Dihydrofolate <=> NADPH + H+ + Folate | cytosol | 1.5.1.3 | BS614_RS19750 and BS614_RS21165 and BS614_RS02360 | -